A KEGG organism pathway
Organism: Pyxicephalus adspersus (African bullfrog) (Eukaryotes > Animals > Amphibians > Anura)
Projected from a reference pathway through KEGG orthologs, so not all of it need apply to this organism.
Only part of this genome's gene assignments is listed here.

[Interactions and regulation (reference wiring, genes placed by orthology)]
* L-Glutamate is linked to GRM5, GRM2 group (GRM2, GRM3, GRM4, GRM7, GRM8, 140343031 [GRM6]), GRIN3A group (GRIN3A, GRIN3B, GRIN1, GRIN2A, GRIN2C, GRIN2D), GRIA1 group (GRIA1, GRIA2, GRIA3, GRIA4), GRIK1 group (GRIK1, GRIK2, GRIK3, GRIK4, GRIK5) and SLC1A1 group (SLC1A1, SLC1A2, SLC1A3, SLC1A7, 140340682 [SLC1A2], 140326520 [SLC1A6]) (relation type not given).
* GRM5 activates 140325970 [GNAQ] and GNAS.
* 140325970 [GNAQ] activates PLCB4 group (PLCB4, PLCB1, PLCB3, PLCB2).
* PLCB4 group is linked to PRKCA/PRKCB/PRKCG via Diacylglycerol.
* GNAS activates ADCY1 group (ADCY1, ADCY3, ADCY5, ADCY6, ADCY7, ADCY8, ADCY9, ADCY4).
* ADCY1 group is linked to PRKACA/PRKACB via 3',5'-Cyclic AMP.
* GRM2 group activates GNB5 group (GNB5, GNAI1, GNAI2, GNAI3, GNB1, GNG3, GNG4, GNG5, GNG7, GNG10, GNGT2, GNG13, GNG2, GNG12, GNB4, 140331666 [GNGT1]).
* GNB5 group inhibits ADCY3 group (ADCY1, ADCY3, ADCY5, ADCY6, ADCY7, ADCY8, ADCY9, ADCY4, GABRR1, GABRR3, 140328797 [GABRR]).
* Calcium cation/Sodium cation is linked to GRIN3A group (relation type not given).
* Sodium cation is linked to GRIA1 group (relation type not given).
* L-Adrenaline/L-Noradrenaline is linked to ADRA1D/ADRA1B/ADRA1A, ADRB1/ADRB2, ADRA2A group (ADRA2A, ADRA2B, ADRA2C, 140323707 [ADRA2A]) and SLC6A2 (relation type not given).
* ADRA1D/ADRA1B/ADRA1A activates GNA11/140325970 [GNAQ].
* GNA11/140325970 [GNAQ] activates PLCB4 group.
* ADRA2A group activates GNB5 group.
* GNB5 group inhibits ADCY1 group.
* ADRB1/ADRB2 activates GNAS.
* L-Adrenaline/L-Noradrenaline is linked to SLC18A2/140323093 [SLC18A1_2] (relation type not given).
* Sodium cation/Calcium cation is linked to GRIK1 group (relation type not given).
* L-Glutamate is linked to SLC17A8/SLC17A6/SLC17A7 (relation type not given).
* Histamine is linked to HRH1, HRH2/140327274 [HRH2] and HRH3 (relation type not given).
* HRH3 activates GNB5 group.
* HRH2/140327274 [HRH2] activates GNAS.
* HRH1 activates GNA11/140325970 [GNAQ].
* Histamine is linked to SLC18A2/140323093 [SLC18A1_2] (relation type not given).
* 4-Aminobutanoate is linked to GABBR2/GABBR1, GABRR1 group (GABRR1, GABRR3, GABRA6, GABRA1, GABRA2, GABRA5, GABRB2, GABRB1, GABRB3, GABRD, GABRG2, GABRG3, GABRP, 140328797 [GABRR], 140344437 [GABRA]) and SLC6A11 group (SLC6A11, SLC6A12, 140322371 [SLC6A12], 140323199 [SLC6A13]) (relation type not given).
* GABBR2/GABBR1 activates GNB5 group.
* Glycine is linked to GLRA1/GLRA3 and SLC6A9/SLC6A5 (relation type not given).
* Cl- is linked to GLRA1/GLRA3 (relation type not given).
* 4-Aminobutanoate is linked to 140345075 [SLC32A] (relation type not given).
* ATP/ADP/UTP is linked to P2RY4/P2RY11/140322809 [P2RY4] (relation type not given).
* P2RY4/P2RY11/140322809 [P2RY4] activates GNA11/140325970 [GNAQ].
* ATP is linked to P2RY11 (relation type not given).
* P2RY11 activates GNAS.
* Acetylcholine is linked to CHRM1/CHRM5, CHRM2/CHRM4 and CHRNA4 group (CHRNA4, CHRNA7, CHRNB2, CHRNB4, CHRNA6, 140324273 [CHRNA3], 140326624 [CHRNA7]) (relation type not given).
* CHRM2/CHRM4 activates GNB5 group.
* CHRM1/CHRM5 activates GNA11/140325970 [GNAQ].
* Glycine is linked to 140345075 [SLC32A] (relation type not given).
* ADP/UDP-glucose is linked to P2RY12/140328405 [P2RY13] (relation type not given).
* P2RY12/140328405 [P2RY13] activates GNB5 group.
* ATP is linked to P2RX2 group (P2RX2, P2RX3, P2RX4, P2RX5, 140333946 [P2RX6]) (relation type not given).
* ATP is linked to ADORA1/140340398 [ADORA3] (relation type not given).
* ADORA1/140340398 [ADORA3] activates GNAS.
* Adenosine is linked to ADORA2A/ADORA2B/140341229 [ADORA2A] (relation type not given).
* ADORA2A/ADORA2B/140341229 [ADORA2A] activates GNB5 group.
* Sodium cation/Calcium cation is linked to P2RX2 group (relation type not given).
* ACHE is linked to CHAT via Choline.
* CHAT is linked to SLC18A3 via Acetylcholine.
* Sodium cation/Calcium cation is linked to CHRNA4 group (relation type not given).
* POMC activates MC3R/MC4R.
* MC3R/MC4R activates GNAS.
* Dopamine is linked to DRD1, DRD5/140339327 [DRD5], DRD2/DRD4 and SLC6A3 (relation type not given).
* DRD1 activates 140325970 [GNAQ].
* DRD2/DRD4 activates GNB5 group.
* GNB5 group inhibits ADCY5.
* DRD5/140339327 [DRD5] activates GNAL/GNAS.
* GNAL/GNAS activates ADCY5.
* ADCY5 is linked to PRKACA/PRKACB via 3',5'-Cyclic AMP.
* Dopamine is linked to SLC18A2/140323093 [SLC18A1_2] (relation type not given).
* POMC activates OPRD1 group (OPRD1, OPRK1, OPRL1, 140329859 [OPRM1]).
* OPRD1 group activates GNB5 group.
* PDYN activates OPRD1 group.
* 140332191 [TAC1] activates TACR1.
* TACR1 activates GNA11/140325970 [GNAQ].
* Serotonin is linked to HTR2B/HTR2A/HTR2C, HTR6/HTR7/140327306 [HTR7], HTR1D group (HTR1D, HTR1B, HTR1E, HTR1A, HTR1F, HTR5A), 140338311 [HTR3]/140338502 [HTR3]/140340232 [HTR3] and SLC6A4/140333618 [SLC6A4] (relation type not given).
* HTR1D group activates GNB5 group.
* HTR6/HTR7/140327306 [HTR7] activates GNAS.
* HTR2B/HTR2A/HTR2C activates GNA11/140325970 [GNAQ].
* Sodium cation is linked to 140338311 [HTR3]/140338502 [HTR3]/140340232 [HTR3] (relation type not given).
* Serotonin is linked to SLC18A2/140323093 [SLC18A1_2] (relation type not given).

[Genes]
* CHAT (140339264): choline O-acetyltransferase [K00623; EC 2.3.1.6]
* ACHE (140322807): acetylcholinesterase [K01049; EC 3.1.1.7]
* PRKCA (140332860): classical protein kinase C alpha type [K02677; EC 2.7.11.13]
* CHRM1 (140337651): muscarinic acetylcholine receptor M1 [K04129]
* CHRM2 (140323269): muscarinic acetylcholine receptor M2 [K04130]
* CHRM4 (140338030): muscarinic acetylcholine receptor M4 [K04132]
* CHRM5 (140342708): muscarinic acetylcholine receptor M5 [K04133]
* ADRA1A (140324530): adrenergic receptor alpha-1A [K04135]
* ADRA1B (140323402): adrenergic receptor alpha-1B [K04136]
* ADRA1D (140327291): adrenergic receptor alpha-1D [K04137]
* 140323707: adrenergic receptor alpha-2A [K04138]
* ADRA2A (140339507): adrenergic receptor alpha-2A [K04138]
* ADRA2B (140324753): adrenergic receptor alpha-2B [K04139]
* ADRA2C (140327221): adrenergic receptor alpha-2C [K04140]
* ADRB1 (140339670): adrenergic receptor beta-1 [K04141]
* ADRB2 (140323682): adrenergic receptor beta-2 [K04142]
* DRD1 (140323660): dopamine receptor D1 [K04144]
* DRD2 (140340833): dopamine receptor D2 [K04145]
* DRD4 (140337839): dopamine receptor D4 [K04147]
* HRH1 (140337316): histamine receptor H1 [K04149]
* HRH2 (140323694): histamine receptor H2 [K04150]
* 140327274: histamine receptor H2 [K04150]
* HRH3 (140332459): histamine H3 receptor [K04151]
* HTR1D (140322114): 5-hydroxytryptamine receptor 1 [K04153]
* HTR1B (140328739): 5-hydroxytryptamine receptor 1 [K04153]
* HTR1E (140328774): 5-hydroxytryptamine receptor 1 [K04153]
* HTR1A (140334192): 5-hydroxytryptamine receptor 1 [K04153]
* HTR1F (140344619): 5-hydroxytryptamine receptor 1 [K04153]
* HTR2B (140328600): 5-hydroxytryptamine receptor 2 [K04157]
* HTR2A (140329513): 5-hydroxytryptamine receptor 2 [K04157]
* HTR2C (140343779): 5-hydroxytryptamine receptor 2 [K04157]
* HTR5A (140331521): 5-hydroxytryptamine receptor 5 [K04161]
* HTR6 (140341535): 5-hydroxytryptamine receptor 6 [K04162]
* 140327306: 5-hydroxytryptamine receptor 7 [K04163]
* HTR7 (140339533): 5-hydroxytryptamine receptor 7 [K04163]
* MC3R (140332447): melanocortin 3 receptor [K04201]
* MC4R (140332024): melanocortin 4 receptor [K04202]
* OPRD1 (140337296): delta-type opioid receptor [K04213]
* OPRK1 (140330789): kappa-type opioid receptor [K04214]
* 140329859: mu-type opioid receptor [K04215]
* OPRL1 (140333016): nociceptin receptor [K04216]
* TACR1 (140324714): tachykinin receptor 1 [K04222]
* ADORA1 (140341042): adenosine receptor A1 [K04265]
* ADORA2A (140333704): adenosine receptor A2a [K04266]
* 140341229: adenosine receptor A2a [K04266]
* ADORA2B (140344004): adenosine receptor A2b [K04267]
* 140340398: adenosine receptor A3 [K04268]
* 140322809: P2Y purinoceptor 4 [K04271]
* P2RY4 (140344103): P2Y purinoceptor 4 [K04271]
* P2RY12 (140328403): P2Y purinoceptor 12 [K04298]
* PRKACA (140323007): protein kinase A [K04345; EC 2.7.11.11]
* PRKACB (140336444): protein kinase A [K04345; EC 2.7.11.11]
* GNG12 (140336393): guanine nucleotide-binding protein G(I)/G(S)/G(O) subunit gamma-12 [K04347]
* GNB1 (140341084): guanine nucleotide-binding protein G(I)/G(S)/G(T) subunit beta-1 [K04536]
* GNB4 (140328493): guanine nucleotide-binding protein subunit beta-4 [K04538]
* GNB5 (140324461): guanine nucleotide-binding protein subunit beta-5 [K04539]
* GNG3 (140337790): guanine nucleotide-binding protein G(I)/G(S)/G(O) subunit gamma-3 [K04540]
* GNG4 (140329048): guanine nucleotide-binding protein G(I)/G(S)/G(O) subunit gamma-4 [K04541]
* GNG5 (140336450): guanine nucleotide-binding protein G(I)/G(S)/G(O) subunit gamma-5 [K04542]
* GNG7 (140326428): guanine nucleotide-binding protein G(I)/G(S)/G(O) subunit gamma-7 [K04543]
* GNG10 (140326161): guanine nucleotide-binding protein G(I)/G(S)/G(O) subunit gamma-10 [K04545]
* GNG13 (140335101): guanine nucleotide-binding protein G(I)/G(S)/G(O) subunit gamma-13 [K04547]
* 140331666: guanine nucleotide-binding protein G(T) subunit gamma-T1 [K04548]
* GNGT2 (140332471): guanine nucleotide-binding protein G(I)/G(S)/G(O) subunit gamma-T2 [K04549]
* GRM5 (140324486): metabotropic glutamate receptor 5 [K04604]
* GRM2 (140336925): metabotropic glutamate receptor 2 [K04605]
* GRM3 (140324139): metabotropic glutamate receptor 3 [K04606]
* GRM4 (140338430): metabotropic glutamate receptor 4 [K04607]
* 140343031: metabotropic glutamate receptor 6 [K04608]
* GRM7 (140336977): metabotropic glutamate receptor 7 [K04609]
* GRM8 (140324043): metabotropic glutamate receptor 8 [K04610]
* GABBR2 (140331130): gamma-aminobutyric acid type B receptor [K04615]
* GABBR1 (140343540): gamma-aminobutyric acid type B receptor [K04615]
* GNAI1 (140324129): guanine nucleotide-binding protein G(i) subunit alpha [K04630]
* GNAI2 (140336900): guanine nucleotide-binding protein G(i) subunit alpha [K04630]
* GNAI3 (140339065): guanine nucleotide-binding protein G(i) subunit alpha [K04630]
* GNAS (140333089): guanine nucleotide-binding protein G(s) subunit alpha [K04632]
* GNAL (140330890): guanine nucleotide-binding protein G(olf) subunit alpha [K04633]
* 140325970: guanine nucleotide-binding protein G(q) subunit alpha [K04634]
* GNA11 (140326282): guanine nucleotide-binding protein subunit alpha-11 [K04635]
* 140324273: nicotinic acetylcholine receptor alpha-3 [K04805]
* CHRNA4 (140333029): nicotinic acetylcholine receptor alpha-4 [K04806]
* CHRNA6 (140326631): nicotinic acetylcholine receptor alpha-6 [K04808]
* CHRNA7 (140324425): nicotinic acetylcholine receptor alpha-7 [K04809]
* 140326624: nicotinic acetylcholine receptor alpha-7 [K04809]
* CHRNB2 (140342364): nicotinic acetylcholine receptor beta-2 [K04813]
* CHRNB4 (140324274): nicotinic acetylcholine receptor beta-4 [K04815]
* 140338311: 5-hydroxytryptamine receptor 3A-like [K04819]
* 140338502: 5-hydroxytryptamine receptor 3A-like [K04819]
* 140340232: 5-hydroxytryptamine receptor 3A-like [K04819]
* SLC6A2 (140338664): solute carrier family 6 (neurotransmitter transporter, noradrenalin) member 2 [K05035]
* SLC6A3 (140331123): solute carrier family 6 (neurotransmitter transporter, dopamine) member 3 [K05036]
* 140333618: solute carrier family 6 (neurotransmitter transporter, serotonin) member 4 [K05037]
* SLC6A4 (140343857): solute carrier family 6 (neurotransmitter transporter, serotonin) member 4 [K05037]
* SLC6A9 (140336290): solute carrier family 6 (neurotransmitter transporter, glycine) member 5/9 [K05038]
* SLC6A5 (140337771): solute carrier family 6 (neurotransmitter transporter, glycine) member 5/9 [K05038]
* SLC6A11 (140337307): solute carrier family 6 (neurotransmitter transporter, GABA) member 11 [K05044]
* 140322371: solute carrier family 6 (neurotransmitter transporter, betaine/GABA) member 12 [K05045]
* SLC6A12 (140323197): solute carrier family 6 (neurotransmitter transporter, betaine/GABA) member 12 [K05045]
* 140323199: solute carrier family 6 (neurotransmitter transporter, GABA) member 13 [K05046]
* GABRA6 (140323543): gamma-aminobutyric acid receptor subunit alpha [K05175]
* GABRA1 (140323544): gamma-aminobutyric acid receptor subunit alpha [K05175]
* GABRA2 (140327092): gamma-aminobutyric acid receptor subunit alpha [K05175]
* GABRA5 (140331673): gamma-aminobutyric acid receptor subunit alpha [K05175]
* 140344437: gamma-aminobutyric acid receptor subunit alpha [K05175]
* GABRB2 (140323542): gamma-aminobutyric acid receptor subunit beta [K05181]
* GABRB1 (140327091): gamma-aminobutyric acid receptor subunit beta [K05181]
* GABRB3 (140331683): gamma-aminobutyric acid receptor subunit beta [K05181]
* GABRD (140340443): gamma-aminobutyric acid receptor subunit delta [K05184]
* GABRG2 (140323545): gamma-aminobutyric acid receptor subunit gamma [K05186]
* GABRG3 (140331667): gamma-aminobutyric acid receptor subunit gamma [K05186]
* GABRP (140339498): gamma-aminobutyric acid receptor subunit pi [K05189]
* GABRR1 (140328788): gamma-aminobutyric acid receptor subunit rho [K05190]
* 140328797: gamma-aminobutyric acid receptor subunit rho [K05190]
* GABRR3 (140344512): gamma-aminobutyric acid receptor subunit rho [K05190]
* GLRA1 (140323422): glycine receptor alpha-1 [K05193]
* GLRA3 (140327461): glycine receptor alpha-3 [K05195]
* GRIA1 (140323426): glutamate receptor 1 [K05197]
* GRIA2 (140326939): glutamate receptor 2 [K05198]
* GRIA3 (140343223): glutamate receptor 3 [K05199]
* GRIA4 (140325038): glutamate receptor 4 [K05200]
* GRIK1 (140321282): glutamate receptor, ionotropic kainate 1 [K05201]
* GRIK2 (140328826): glutamate receptor, ionotropic kainate 2 [K05202]
* GRIK3 (140328646): glutamate receptor, ionotropic kainate 3 [K05203]
* GRIK4 (140340658): glutamate receptor, ionotropic kainate 4 [K05204]
* GRIK5 (140341234): glutamate receptor, ionotropic kainate 5 [K05205]
* GRIN1 (140344321): glutamate receptor ionotropic, NMDA 1 [K05208]
* GRIN2A (140335908): glutamate receptor ionotropic, NMDA 2A [K05209]
* GRIN2C (140325859): glutamate receptor ionotropic, NMDA 2C [K05211]
* GRIN2D (140341244): glutamate receptor ionotropic, NMDA 2D [K05212]
* GRIN3A (140326116): glutamate receptor ionotropic, NMDA 3A [K05213]
* GRIN3B (140326315): glutamate receptor ionotropic, NMDA 3B [K05214]
* P2RX2 (140333536): P2X purinoceptor 2 [K05216]
* P2RX3 (140339600): P2X purinoceptor 3 [K05217]
* P2RX4 (140333897): P2X purinoceptor 4 [K05218]
* P2RX5 (140344135): P2X purinoceptor 5 [K05219]
* 140333946: P2X purinoceptor 6 [K05221]
* POMC (140327962): proopiomelanocortin [K05228]
* 140332191: tachykinin-like peptide [K05239]
* SLC1A1 (140326025): excitatory amino acid transporter 3 [K05612]
* SLC1A2 (140338078): solute carrier family 1 (glial high affinity glutamate transporter), member 2 [K05613]
* 140340682: solute carrier family 1 (glial high affinity glutamate transporter), member 2 [K05613]
* SLC1A3 (140334310): solute carrier family 1 (glial high affinity glutamate transporter), member 3 [K05614]
* 140326520: solute carrier family 1 (high affinity glutamate/aspartate transporter), member 6 [K05617]
* SLC1A7 (140336507): solute carrier family 1 (glutamate transporter), member 7 [K05618]
* DRD5 (140327184): dopamine receptor D5 [K05840]
* 140339327: dopamine receptor D5 [K05840]
* PLCB4 (140329393): phosphatidylinositol phospholipase C, beta [K05858; EC 3.1.4.11]
* PLCB1 (140329396): phosphatidylinositol phospholipase C, beta [K05858; EC 3.1.4.11]
* PLCB3 (140337692): phosphatidylinositol phospholipase C, beta [K05858; EC 3.1.4.11]
* PLCB2 (140342615): phosphatidylinositol phospholipase C, beta [K05858; EC 3.1.4.11]
* GNG2 (140341941): guanine nucleotide-binding protein G(I)/G(S)/G(O) subunit gamma-2 [K07826]
* ADCY1 (140331235): adenylate cyclase 1 [K08041; EC 4.6.1.1]
* ADCY3 (140327963): adenylate cyclase 3 [K08043; EC 4.6.1.1]
* ADCY4 (140333489): adenylate cyclase 4 [K08044; EC 4.6.1.1]
* ADCY5 (140335345): adenylate cyclase 5 [K08045; EC 4.6.1.1]
* ADCY6 (140329243): adenylate cyclase 6 [K08046; EC 4.6.1.1]
* ADCY7 (140338509): adenylate cyclase 7 [K08047; EC 4.6.1.1]
* ADCY8 (140330495): adenylate cyclase 8 [K08048; EC 4.6.1.1]
* ADCY9 (140335177): adenylate cyclase 9 [K08049; EC 4.6.1.1]
* 140323093: MFS transporter, DHA1 family, solute carrier family 18 (vesicular amine transporter), member A1/2 [K08155]
* SLC18A2 (140340060): MFS transporter, DHA1 family, solute carrier family 18 (vesicular amine transporter), member A1/2 [K08155]
* P2RY11 (140322961): P2Y purinoceptor 11 [K08387]
* 140328405: P2Y purinoceptor 13 [K08388]
* SLC17A8 (140323762): MFS transporter, ACS family, solute carrier family 17 (sodium-dependent inorganic phosphate cotransporter), member 6/7/8 [K12302]
* SLC17A6 (140338211): MFS transporter, ACS family, solute carrier family 17 (sodium-dependent inorganic phosphate cotransporter), member 6/7/8 [K12302]
* SLC17A7 (140341274): MFS transporter, ACS family, solute carrier family 17 (sodium-dependent inorganic phosphate cotransporter), member 6/7/8 [K12302]
* 140324573: solute carrier family 5 (high affinity choline transporter), member 7 [K14387]
* SLC5A7 (140332765): solute carrier family 5 (high affinity choline transporter), member 7 [K14387]
* SLC18A3 (140339322): MFS transporter, DHA1 family, solute carrier family 18 (vesicular acetylcholine transporter), member A3 [K14636]
* 140345075: solute carrier family 32 (vesicular inhibitory amino acid transporter) [K15015]
* PDYN (140332991): proenkephalin B (prodynorphin) [K15840]
* PRKCB (140335156): classical protein kinase C beta type [K19662; EC 2.7.11.13]
* PRKCG (140340211): classical protein kinase C gamma type [K19663; EC 2.7.11.13]

The pathway described above: Neuroactive ligand signaling - Pyxicephalus adspersus (African bullfrog)
KEGG pathway pads04082
Class: Environmental Information Processing > Signaling molecules and interaction

Neuroactive ligand signaling is a process where receptors and ligands on the cell membrane initiate intracellular signaling pathways. It plays a crucial role in the development of various brain disorders.
